Limonene and pinene degradation in Sulfobacillus acidophilus (strain ATCC 700253 / DSM 10332 / NAL)
Subsystem of Path2Models BMID000000140616, a genome-scale metabolic model of Sulfobacillus acidophilus (strain ATCC 700253 / DSM 10332 / NAL). It holds 2 reactions and 2 genes.
The model assigns no subsystems; reactions are grouped by the KEGG pathway of their KEGG reaction, so a group may be only a fragment of its pathway. Arrows are two-way because the pipeline did not curate directions.

1. trans-2-Methyl-5-isopropylhexa-2,5-dienoyl-CoA hydro-lyase, EC 4.2.1.17
   3-Hydroxy-2,6-dimethyl-5-methylene-heptanoyl-CoA <-> trans-2-Methyl-5-isopropylhexa-2,5-dienoyl-CoA + H2O  (intracellular)
   Genes: Sulac_2952 or Sulac_3310

2. cis-2-Methyl-5-isopropylhexa-2,5-dienoyl-CoA hydro-lyase, EC 4.2.1.17
   3-Hydroxy-2,6-dimethyl-5-methylene-heptanoyl-CoA <-> cis-2-Methyl-5-isopropylhexa-2,5-dienoyl-CoA + H2O  (intracellular)
   Genes: Sulac_2952 or Sulac_3310